Organism: Oryza sativa Japonica Group
Source: MapMan bin assignment (MapMan store resource 541)

Telomerase ribonucleoprotein complex (3):
LOC4330807, LOC_Os04g39280, LOC4352024

Integrity maintenance complex (2):
LOC4332917 LOC4346913

Telomeric dsDNA-binding protein (9):
LOC4330901, LOC4331151, LOC4332403, LOC4340310, LOC4344404, LOC4348738, LOC4349851, LOC9268141, LOC9272616

MapMan bin: Cell division > DNA replication > telomere replication
Identifier: 13.1.5
Parent bin: Cell division > DNA replication
Child terms with annotated genes: Cell division > DNA replication > telomere replication > telomerase ribonucleoprotein complex (3); Cell division > DNA replication > telomere replication > telomere integrity maintenance complex (2); Cell division > DNA replication > telomere replication > telomeric dsDNA-binding protein (9)
